Organism: Methyloprofundus sp., genome GCA_016592635.1 (Gammaproteobacteria); 9 of 18 orthologous groups of one pathway present.

- Glk, Glucokinase (COG0837; EC 2.7.1.2): methR_P2111 (BCG64338.1, 324 aa)
- Pgi, Glucose-6-phosphate isomerase (COG0166; EC 5.3.1.9): methR_P0228 (BCG62582.1, 541 aa)
- RbsK, 6-phosphofructokinase, ribokinase family (COG0524; EC 2.7.1.11): methR_P2088 (BCG64315.1, 323 aa)
- TpiA, Triosephosphate isomerase (COG0149; EC 5.3.1.1): methR_P0472 (BCG62815.1, 250 aa)
- GapA, Glyceraldehyde-3-phosphate dehydrogenase (COG0057; EC 1.2.1.12): methR_P0730 (BCG63043.1, 337 aa), methR_P1154 (BCG63444.1, 336 aa)
- Pgk, 3-phosphoglycerate kinase (COG0126; EC 2.7.2.3): methR_P2676 (BCG64883.1, 390 aa)
- GpmI, Phosphoglycerate mutase, BPG-independent (COG0696; EC 5.4.2.12): methR_P1234 (BCG63515.1, 506 aa), methR_P3404 (BCG65559.1, 512 aa)
- Eno, Enolase (COG0148; EC 4.2.1.11): methR_P1235 (BCG63516.1, 431 aa), methR_P2657 (BCG64864.1, 427 aa)
- PykF, Pyruvate kinase (COG0469; EC 2.7.1.40): methR_P0731 (BCG63044.1, 482 aa)
Not found in this genome: Hxk (COG5026), OxdD (COG2140), PfkA (COG0205), Pfk2 (COG4809), Fba (COG0191), Fba1 (COG3588), FbaB (COG1830), GpmA (COG0588), ApgM (COG3635)

Pathway or system: Glycolysis.
